L-valine biosynthesis in Thermoanaerobacter thermocopriae

Class: Amino-acid biosynthesis. Proteins placed by automatic annotation (unreviewed entries).

Sub-pathway: L-valine from pyruvate
Step 1 of 4: acetolactate synthase (EC 2.2.1.6). Genes: Thit_0013 (D3T541), Thit_0020 (D3T548)
  2 pyruvate + H(+) = (2S)-2-acetolactate + CO2 [RHEA:25249]
Step 2 of 4: ketol-acid reductoisomerase (NADP(+)) (EC 1.1.1.86); ketol-acid reductoisomerase [NAD(P)(+)] (EC 1.1.1.383). Genes: ilvC (Thit_0014, D3T542)
  (2R)-2,3-dihydroxy-3-methylbutanoate + NADP(+) = (2S)-2-acetolactate + NADPH + H(+) [RHEA:22068]
  (2R,3R)-2,3-dihydroxy-3-methylpentanoate + NADP(+) = (S)-2-ethyl-2-hydroxy-3-oxobutanoate + NADPH + H(+) [RHEA:13493]
Step 3 of 4: dihydroxy-acid dehydratase (EC 4.2.1.9). Genes: ilvD (Thit_0019, D3T547)
  (2R,3R)-2,3-dihydroxy-3-methylpentanoate = (S)-3-methyl-2-oxopentanoate + H2O [RHEA:27694]
  (2R)-2,3-dihydroxy-3-methylbutanoate = 3-methyl-2-oxobutanoate + H2O [RHEA:24809]
Step 4 of 4: branched-chain-amino-acid transaminase (EC 2.6.1.42). Genes: ilvE (Thit_0872, D3T868)
  L-isoleucine + 2-oxoglutarate = (S)-3-methyl-2-oxopentanoate + L-glutamate [RHEA:24801]
  L-valine + 2-oxoglutarate = 3-methyl-2-oxobutanoate + L-glutamate [RHEA:24813]
  L-leucine + 2-oxoglutarate = 4-methyl-2-oxopentanoate + L-glutamate [RHEA:18321]
